Organism: Tarenaya hassleriana
Source: MapMan bin assignment (PLAZA 5.0)

Genes assigned to this bin (1):
- THA.LOC104802481

MapMan bin: Protein translocation > nucleus > nucleocytoplasmic transport > nuclear pore complex (NPC) > central subcomplex > nucleoporin (NUP62)
Identifier: 23.5.1.1.6.2
Parent bin: Protein translocation > nucleus > nucleocytoplasmic transport > nuclear pore complex (NPC) > central subcomplex
